A KEGG organism pathway
Organism: Paucilactobacillus nenjiangensis (Prokaryotes > Bacteria > Bacilli > Paucilactobacillus)
Genes are placed on KEGG's reference pathway by orthology. The organism may not use every step.

Reactions:
* 1D-myo-Inositol 3-phosphate => myo-Inositol. 1D-myo-Inositol 3-phosphate + H2O <=> myo-Inositol + Orthophosphate (R01187, EC 3.1.3.25). Catalysed by myo-inositol-1(or 4)-monophosphatase: F0161_07505.
* Inositol 1-phosphate => myo-Inositol. Inositol 1-phosphate + H2O <=> myo-Inositol + Orthophosphate (R01185, EC 3.1.3.25). Catalysed by myo-inositol-1(or 4)-monophosphatase: F0161_07505.
* Glycerone phosphate => D-Glyceraldehyde 3-phosphate. D-Glyceraldehyde 3-phosphate <=> Glycerone phosphate (R01015, EC 5.3.1.1). Catalysed by triosephosphate isomerase (TIM): F0161_08950.
* myo-Inositol 4-phosphate => myo-Inositol. myo-Inositol 4-phosphate + H2O <=> myo-Inositol + Orthophosphate (R01186, EC 3.1.3.25). Catalysed by myo-inositol-1(or 4)-monophosphatase: F0161_07505.

The pathway described above: Inositol phosphate metabolism - Paucilactobacillus nenjiangensis
KEGG pathway lnn00562
Class: Metabolism > Carbohydrate metabolism
